# C5-Branched dibasic acid metabolism - Luteibacter aegosomatis
KEGG pathway laeg00660
Organism: Luteibacter aegosomatis (Prokaryotes > Bacteria > other Gammaproteobacteria > Luteibacter)
The steps and any description are KEGG's general ones. This genome's genes are matched to them by orthology.
Only part of this genome's gene assignments is listed here.
Class: Metabolism > Carbohydrate metabolism

Isoleucine biosynthesis, pyruvate => 2-oxobutanoate (module M00535, partly present):
1. Pyruvate => (R)-2-Methylmalate. Reaction R07399.
2. (R)-2-Methylmalate <=> 2-Methylmaleate. (R)-2-Methylmalate <=> 2-Methylmaleate + H2O (R03896, EC 4.2.1.35). Catalysed by 3-isopropylmalate/(R)-2-methylmalate dehydratase large subunit: leuC (L2Y94_19785); 3-isopropylmalate/(R)-2-methylmalate dehydratase small subunit: leuD (L2Y94_19790).
3. 2-Methylmaleate <=> D-erythro-3-Methylmalate. 2-Methylmaleate + H2O <=> D-erythro-3-Methylmalate (R03898, EC 4.2.1.35). Catalysed by 3-isopropylmalate/(R)-2-methylmalate dehydratase large subunit: leuC; 3-isopropylmalate/(R)-2-methylmalate dehydratase small subunit: leuD.
4. D-erythro-3-Methylmalate <=> 2-Oxobutanoate. 2-Oxobutanoate + CO2 + NADH + H+ <=> D-erythro-3-Methylmalate + NAD+ (R00994, EC 1.1.1.85). Catalysed by 3-isopropylmalate dehydrogenase: leuB (L2Y94_19795).

Further reactions:
* Pyruvate => (S)-2-Acetolactate. (S)-2-Acetolactate + CO2 <=> 2 Pyruvate (R00226, EC 2.2.1.6). Catalysed by acetolactate synthase I/II/III large subunit: ilvB (L2Y94_19810); acetolactate synthase I/III small subunit: ilvN (L2Y94_19815).
* Itaconate <=> Itaconyl-CoA. ATP + Itaconate + CoA <=> ADP + Orthophosphate + Itaconyl-CoA (R02404, EC 6.2.1.5). Catalysed by succinyl-CoA synthetase alpha subunit: sucD (L2Y94_17470); succinyl-CoA synthetase beta subunit: sucC (L2Y94_17475).
